Organism: Flavobacterium profundi. Proteins placed by automatic annotation (unreviewed entries).

Member: dTDP-4-dehydrorhamnose 3,5-epimerase (EC 5.1.3.13). Genes: rfbC (GOQ30_15640, A0A6I4IUR6)
  dTDP-4-dehydro-6-deoxy-alpha-D-glucose = dTDP-4-dehydro-beta-L-rhamnose [RHEA:16969]
Member: dTDP-4-dehydrorhamnose reductase (EC 1.1.1.133). Genes: rfbD (GOQ30_15645, A0A6I4IUK4)
  dTDP-beta-L-rhamnose + NADP(+) = dTDP-4-dehydro-beta-L-rhamnose + NADPH + H(+) [RHEA:21796]

Pathway: dTDP-L-rhamnose biosynthesis (carbohydrate biosynthesis) in Flavobacterium profundi.
